MapMan bin: Lipid metabolism > fatty acid biosynthesis > plastidial fatty acid synthase (ptFAS) system > ketoacyl-ACP synthase (ptKAS) activities
Species: Utricularia gibba
Database: MapMan bin assignment (PLAZA 5.0)
Identifier: 5.1.4.2
Parent bin: Lipid metabolism > fatty acid biosynthesis > plastidial fatty acid synthase (ptFAS) system
Child terms with annotated genes: Lipid metabolism > fatty acid biosynthesis > plastidial fatty acid synthase (ptFAS) system > ketoacyl-ACP synthase (ptKAS) activities > ketoacyl-ACP synthase I (2); Lipid metabolism > fatty acid biosynthesis > plastidial fatty acid synthase (ptFAS) system > ketoacyl-ACP synthase (ptKAS) activities > ketoacyl-ACP synthase II (1); Lipid metabolism > fatty acid biosynthesis > plastidial fatty acid synthase (ptFAS) system > ketoacyl-ACP synthase (ptKAS) activities > ketoacyl-ACP synthase III (1)

Lipid metabolism > fatty acid biosynthesis > plastidial fatty acid synthase (ptFAS) system > ketoacyl-ACP synthase (ptKAS) activities > ketoacyl-ACP synthase I (2):
unitig_26.g10106, unitig_749.g13711

Lipid metabolism > fatty acid biosynthesis > plastidial fatty acid synthase (ptFAS) system > ketoacyl-ACP synthase (ptKAS) activities > ketoacyl-ACP synthase II (1):
unitig_8.g3537

Lipid metabolism > fatty acid biosynthesis > plastidial fatty acid synthase (ptFAS) system > ketoacyl-ACP synthase (ptKAS) activities > ketoacyl-ACP synthase III (1):
- unitig_21.g20649
